A KEGG organism pathway
Organism: Anopheles nili (Eukaryotes > Animals > Insects > Diptera)
Genes are placed on KEGG's reference pathway by orthology. The organism may not use every step.
Only part of this genome's gene assignments is listed here.

[Reactions]
* (R)-4'-Phosphopantothenoyl-L-cysteine => Pantetheine 4'-phosphate. (R)-4'-Phosphopantothenoyl-L-cysteine <=> Pantetheine 4'-phosphate + CO2 (R03269, EC 4.1.1.36). Catalysed by phosphopantothenoylcysteine decarboxylase: Ppcdc (128726162).
* L-Valine <=> 3-Methyl-2-oxobutanoic acid. L-Valine + 2-Oxoglutarate <=> 3-Methyl-2-oxobutanoic acid + L-Glutamate (R01214, EC 2.6.1.42). Catalysed by branched-chain amino acid aminotransferase: Bcat (128728635).
* D-4'-Phosphopantothenate => (R)-4'-Phosphopantothenoyl-L-cysteine. ATP + D-4'-Phosphopantothenate + L-Cysteine <=> AMP + Diphosphate + (R)-4'-Phosphopantothenoyl-L-cysteine (R04230, EC 6.3.2.51). Catalysed by phosphopantothenate---cysteine ligase (ATP): Ppcs (128732055).
* 3-Aminopropanal => beta-Alanine. 3-Aminopropanal + NAD+ + H2O <=> beta-Alanine + NADH + H+ (R00904, EC 1.2.1.3). Catalysed by aldehyde dehydrogenase (NAD+): Aldh (128720977).
* CoA + Apo-[acyl-carrier protein] => Acyl-carrier protein + Adenosine 3',5'-bisphosphate. CoA + Apo-[acyl-carrier protein] <=> Adenosine 3',5'-bisphosphate + Acyl-carrier protein (R01625, EC 2.7.8.-). Catalysed by 4'-phosphopantetheinyl transferase: 128727271.
* 5,6-Dihydrouracil <=> Uracil. 5,6-Dihydrouracil + NADP+ <=> Uracil + NADPH + H+ (R00978, EC 1.3.1.2). Catalysed by dihydropyrimidine dehydrogenase (NADP+): su(r) (128728262).
* 3-Ureidopropionate => beta-Alanine. 3-Ureidopropionate + H2O <=> beta-Alanine + CO2 + Ammonia (R00905, EC 3.5.1.6). Catalysed by beta-ureidopropionase: 128723402.

The pathway described above: Pantothenate and CoA biosynthesis - Anopheles nili
KEGG pathway anil00770
Class: Metabolism > Metabolism of cofactors and vitamins
